Organism: Lotus japonicus
Source: MapMan bin assignment (MapMan store resource 543)

Genes assigned to this bin (1):
- lotjagi4g1v0016200

MapMan bin: External stimuli response > salinity > SOS (Salt Overly Sensitive) signalling pathway > sodium:proton antiporter (SOS1)
Identifier: 26.6.1.2
Parent bin: External stimuli response > salinity > SOS (Salt Overly Sensitive) signalling pathway
